Protein sumoylation in Pelagomonas calceolata

Class: Protein modification. Proteins placed by automatic annotation (unreviewed entries).

Other members. Genes: PECAL_2P23570 (A0A7S4EDH9), PECAL_6P04910 (A0A8J2T1Y0), PECAL_2P25380 (A0A8J2X0K4)
